L-isoleucine biosynthesis in Sphingomonas abaci

Class: Amino-acid biosynthesis. Proteins placed by automatic annotation (unreviewed entries).

Sub-pathway: L-isoleucine from 2-oxobutanoate
Step 1 of 4: acetolactate synthase (EC 2.2.1.6). Genes: GGQ96_001643 (A0A7W7AI87), GGQ96_001644 (A0A7W7AIJ6)
  2 pyruvate + H(+) = (2S)-2-acetolactate + CO2 [RHEA:25249]
Step 2 of 4: ketol-acid reductoisomerase (NADP(+)) (EC 1.1.1.86); ketol-acid reductoisomerase [NAD(P)(+)] (EC 1.1.1.383). Genes: ilvC (GGQ96_001642, A0A7W7AI80)
  (2R)-2,3-dihydroxy-3-methylbutanoate + NADP(+) = (2S)-2-acetolactate + NADPH + H(+) [RHEA:22068]
  (2R,3R)-2,3-dihydroxy-3-methylpentanoate + NADP(+) = (S)-2-ethyl-2-hydroxy-3-oxobutanoate + NADPH + H(+) [RHEA:13493]
Step 3 of 4: dihydroxy-acid dehydratase (EC 4.2.1.9). Genes: ilvD (GGQ96_002553, A0A7W7F0J7)
  (2R,3R)-2,3-dihydroxy-3-methylpentanoate = (S)-3-methyl-2-oxopentanoate + H2O [RHEA:27694]
  (2R)-2,3-dihydroxy-3-methylbutanoate = 3-methyl-2-oxobutanoate + H2O [RHEA:24809]
Step 4 of 4: branched-chain-amino-acid transaminase (EC 2.6.1.42). Genes: GGQ96_002666 (A0A7W7AK51)
  L-valine + 2-oxoglutarate = 3-methyl-2-oxobutanoate + L-glutamate [RHEA:24813]
  L-leucine + 2-oxoglutarate = 4-methyl-2-oxopentanoate + L-glutamate [RHEA:18321]
  L-isoleucine + 2-oxoglutarate = (S)-3-methyl-2-oxopentanoate + L-glutamate [RHEA:24801]
